Organism: Actinidia chinensis
Source: MapMan bin assignment (PLAZA 5.0)

Genes assigned to this bin (2):
- Actinidia14666
- Actinidia15734

MapMan bin: Chromatin organisation > post-translational histone modification > PRC1 bifunctional histone ubiquitination and methylation reader complex > core components > regulatory component EMF1
Identifier: 12.3.6.1.3
Parent bin: Chromatin organisation > post-translational histone modification > PRC1 bifunctional histone ubiquitination and methylation reader complex > core components
